UDP-alpha-D-glucuronate biosynthesis in Janthinobacterium agaricidamnosum

Class: Nucleotide-sugar biosynthesis. Proteins placed by automatic annotation (unreviewed entries).

Sub-pathway: UDP-alpha-D-glucuronate from UDP-alpha-D-glucose
Step 1 of 1: UDP-glucose 6-dehydrogenase (EC 1.1.1.22). Genes: D9M09_04960 (A0A3G2E501)
  UDP-alpha-D-glucose + 2 NAD(+) + H2O = UDP-alpha-D-glucuronate + 2 NADH + 3 H(+) [RHEA:23596]
